ADP-L-glycero-beta-D-manno-heptose biosynthesis in Vreelandella populi

Class: Nucleotide-sugar biosynthesis. Proteins placed by automatic annotation (unreviewed entries).

Sub-pathway: ADP-L-glycero-beta-D-manno-heptose from D-glycero-beta-D-manno-heptose 7-phosphate
Step 3 of 4: D-glycero-beta-D-manno-heptose 1-phosphate adenylyltransferase (EC 2.7.7.70); D-glycero-beta-D-manno-heptose-7-phosphate kinase (EC 2.7.1.167). Genes: hldE (ELY37_06975, A0A3S0ZFY8)
  D-glycero-beta-D-manno-heptose 1-phosphate + ATP + H(+) = ADP-D-glycero-beta-D-manno-heptose + diphosphate [RHEA:27465]
  D-glycero-beta-D-manno-heptose 7-phosphate + ATP = D-glycero-beta-D-manno-heptose 1,7-bisphosphate + ADP + H(+) [RHEA:27473]
Step 4 of 4: ADP-glyceromanno-heptose 6-epimerase (EC 5.1.3.20). Genes: hldD (ELY37_06935, A0A3S0WKZ4)
  ADP-D-glycero-beta-D-manno-heptose = ADP-L-glycero-beta-D-manno-heptose [RHEA:17577]
